Mureine biosynthesis in Candidatus Saccharibacteria bacterium oral taxon 488 AC001

Genome GCA_005697215.1 (Other_Bacteria); 10 of 11 orthologous groups present.

- MurA, UDP-N-acetylglucosamine enolpyruvyl transferase (COG0766; EC 2.5.1.7): FBF24_03655 (QCT40961.1, 507 aa)
  phosphoenolpyruvate + UDP-N-acetyl-alpha-D-glucosamine = UDP-N-acetyl-3-O-(1-carboxyvinyl)-alpha-D-glucosamine + phosphate
- MurB, UDP-N-acetylmuramate dehydrogenase (COG0812; 1.3.1.98): FBF24_03690 (QCT40968.1, 342 aa)
  UDP-N-acetyl-alpha-D-muramate + NADP(+) = UDP-N-acetyl-3-O-(1-carboxyvinyl)-alpha-D-glucosamine + NADPH + H(+)
- MurC, UDP-N-acetylmuramate-alanine ligase (COG0773; EC 6.3.2.8): FBF24_03985 (QCT41023.1, 426 aa), FBF24_04180 (QCT41056.1, 421 aa)
  UDP-N-acetyl-alpha-D-muramate + L-alanine + ATP = UDP-N-acetyl-alpha-D-muramoyl-L-alanine + ADP + phosphate + H(+)
- MurD, UDP-N-acetylmuramoylalanine-D-glutamate ligase (COG0771; EC 6.3.2.9): FBF24_01140 (QCT40497.1, 467 aa)
  UDP-N-acetyl-alpha-D-muramoyl-L-alanine + D-glutamate + ATP = UDP-N-acetyl-alpha-D-muramoyl-L-alanyl-D-glutamate + ADP + phosphate + H(+)
- MurE, UDP-N-acetylmuramyl tripeptide synthase (COG0769; EC 6.3.2.13): FBF24_00170 (QCT40323.1, 432 aa), FBF24_03720 (QCT40972.1, 421 aa)
  UDP-N-acetyl-alpha-D-muramoyl-L-alanyl-D-glutamate + meso-2,6-diaminopimelate + ATP = UDP-N-acetyl-alpha-D-muramoyl-L-alanyl-gamma-D-glutamyl-meso-2,6-diaminopimelate + ADP + phosphate + H(+)
- MurF, UDP-N-acetylmuramyl pentapeptide synthase (COG0770; EC 6.3.2.10): FBF24_00210 (QCT40331.1, 428 aa), FBF24_03065 (QCT40855.1, 437 aa)
  UDP-N-acetyl-alpha-D-muramoyl-L-alanyl-gamma-D-glutamyl-L-lysine + D-alanyl-D-alanine + ATP = UDP-N-acetyl-alpha-D-muramoyl-L-alanyl-gamma-D-glutamyl-L-lysyl-D-alanyl-D-alanine + ADP + phosphate + H(+)
- Rfe, UDP-N-acetylmuramyl pentapeptide phosphotransferase/UDP-N-acetylglucosamine-1-phosphate transferase (COG0472; EC 2.7.8.13): FBF24_01390 (QCT40545.1, 345 aa)
  UDP-N-acetyl-alpha-D-muramoyl-L-alanyl-gamma-D-glutamyl-L-lysyl-D-alanyl-D-alanine + di-trans,octa-cis-undecaprenyl phosphate = Mur2Ac(oyl-L-Ala-gamma-D-Glu-L-Lys-D-Ala-D-Ala)-di-trans,octa-cis-undecaprenyl diphosphate + UMP
- MurG, UDP-N-acetylglucosamine:LPS N-acetylglucosamine transferase (COG0707; EC 2.4.1.227): FBF24_01400 (QCT40547.1, 387 aa)
  Mur2Ac(oyl-L-Ala-gamma-D-Glu-L-Lys-D-Ala-D-Ala)-di-trans,octa-cis-undecaprenyl diphosphate + UDP-N-acetyl-alpha-D-glucosamine = beta-D-GlcNAc-(1->4)-Mur2Ac(oyl-L-Ala-gamma-D-Glu-L-Lys-D-Ala-D-Ala)-di-trans,octa-cis-undecaprenyl diphosphate + UDP + H(+)
- MurI, Glutamate racemase (COG0796; EC 5.1.1.3): FBF24_01155 (QCT40500.1, 209 aa)
  L-glutamate = D-glutamate
- DdlA, D-alanine-D-alanine ligase (COG1181; EC 6.3.2.4): FBF24_02445 (QCT40740.1, 344 aa)
  2 D-alanine + ATP = D-alanyl-D-alanine + ADP + phosphate + H(+)
Not found in this genome: Alr (COG0787)
